# Vascular smooth muscle contraction - Agelaius tricolor (tricolored blackbird)
KEGG pathway atrc04270
Organism: Agelaius tricolor (tricolored blackbird) (Eukaryotes > Animals > Birds > Passeriformes)
The steps and any description are KEGG's general ones. This genome's genes are matched to them by orthology.
Only part of this genome's gene assignments is listed here.
Class: Organismal Systems > Circulatory system

[Interactions and regulation (reference wiring, genes placed by orthology)]
  Calcium cation activates CALM1 group (CALM1, CALM2, CALML4, 139588601 [CALM]).
  CALM1 group activates MYLK group (MYLK, MYLK2, 139596240 [MYLK], 139601671 [MYLK]).
  MYLK group activates MYL6/MYL9 by phosphorylation.
  AGT activates AGTR1.
  AGTR1 activates GNA11 and GNA12/GNA13.
  GNA11 activates PLA2G12A group (PLA2G12A, PLA2G12B, PLA2G10, PLA2G1B, PLA2G3, PROCA1, PLA2G4F, PLA2G6, 139593197 [PLA2G], 139600566 [PLA2G], 139600695 [PLA2G], 139600696 [PLA2G], 139590129 [PLA2G4]) and PLCB2 group (PLCB2, PLCB4, PLCB1, 139586835 [PLCB]).
  PLA2G12A group activates Arachidonate.
  PLCB2 group activates D-myo-Inositol 1,4,5-trisphosphate and Diacylglycerol.
  D-myo-Inositol 1,4,5-trisphosphate activates ITPR1/ITPR2/ITPR3.
  Diacylglycerol activates PRKCA group (PRKCA, PRKCB, PRKCD, PRKCE, PRKCH, PRKCQ, 139586591 [PRKCG]).
  PRKCA group activates BRAF/RAF1.
  BRAF/RAF1 activates MAP2K1/MAP2K2 by phosphorylation.
  MAP2K1/MAP2K2 activates MAPK1 by phosphorylation.
  MAPK1 activates CALD1 by phosphorylation.
  GNA12/GNA13 activates AVPR1A/AVPR1B and ARHGEF12/ARHGEF1/139584959 [ARHGEF11].
  AVPR1A/AVPR1B activates GNA11.
  ARHGEF12/ARHGEF1/139584959 [ARHGEF11] activates RHOA.
  RHOA activates ROCK1/ROCK2.
  ROCK1/ROCK2 inhibits PPP1CB group (PPP1CB, PPP1CA, PPP1CC, PPP1R12A, PPP1R12B).
  PPP1CB group inhibits MYL6/MYL9 by dephosphorylation.
  L-Noradrenaline activates ADRA1A/ADRA1B/ADRA1D.
  ADRA1A/ADRA1B/ADRA1D activates GNA11 and GNA12/GNA13.
  20-HETE inhibits KCNMA1 group (KCNMA1, KCNMB4, 139597539 [KCNMB1], 139595096 [KCNMB2]).
  The complex of MYL6/MYL9 + MYH9/MYH11/MYH10 binds ACTA2/ACTG2.
  EDN1/EDN3 activates EDNRA.
  EDNRA activates GNA11 and GNA12/GNA13.
  139599683 [AVP] activates AVPR1A/AVPR1B.
  Adenosine activates ADORA2A/ADORA2B.
  ADORA2A/ADORA2B activates GNAS.
  GNAS activates ADCY1 group (ADCY1, ADCY2, ADCY3, ADCY5, ADCY6, ADCY7, ADCY8, ADCY9).
  ADCY1 group activates 3',5'-Cyclic AMP.
  3',5'-Cyclic AMP activates PRKACB.
  PRKACB activates KCNMA1 group.
  PRKACB inhibits MYLK group and ITPR1/ITPR2/ITPR3.
  139590708 [CALC] activates CALCRL.
  CALCRL activates GNAS.
  14,15-EET/11,12-EET/8,9-EET activates KCNMA1 group.
  The complex of MYH9/MYH11/MYH10 + MYL6/MYL9 dissociates from ACTA2/ACTG2.
  139600546 [NPPA] activates NPR1.
  NPR1 activates 3',5'-Cyclic GMP.
  3',5'-Cyclic GMP activates PRKG1.
  PRKG1 activates KCNMA1 group and PPP1CB group.
  PRKG1 activates IRAG1 by phosphorylation.
  IRAG1 inhibits ITPR1/ITPR2/ITPR3.
  NPPC activates NPR2/139589379 [NPR2].
  Nitric oxide activates GUCY1A1 group (GUCY1A1, GUCY1A2, GUCY1B1, 139594890 [GUCY1B]).
  GUCY1A1 group activates 3',5'-Cyclic GMP.

[Genes]
  MYLK (139593857): myosin light chain kinase, smooth muscle isoform X1 [K00907; EC 2.7.11.18]
  139596240: myosin-light-chain kinase [K00907; EC 2.7.11.18]
  MYLK2 (139599449): myosin light chain kinase 2, skeletal/cardiac muscle [K00907; EC 2.7.11.18]
  139601671: myosin-light-chain kinase [K00907; EC 2.7.11.18]
  PLA2G12A (139592214): secretory phospholipase A2 [K01047; EC 3.1.1.4]
  139593197: secretory phospholipase A2 [K01047; EC 3.1.1.4]
  PLA2G12B (139595401): secretory phospholipase A2 [K01047; EC 3.1.1.4]
  PLA2G10 (139598189): secretory phospholipase A2 [K01047; EC 3.1.1.4]
  PLA2G1B (139598756): secretory phospholipase A2 [K01047; EC 3.1.1.4]
  PLA2G3 (139598901): secretory phospholipase A2 [K01047; EC 3.1.1.4]
  PROCA1 (139600062): secretory phospholipase A2 [K01047; EC 3.1.1.4]
  139600566: secretory phospholipase A2 [K01047; EC 3.1.1.4]
  139600695: secretory phospholipase A2 [K01047; EC 3.1.1.4]
  139600696: secretory phospholipase A2 [K01047; EC 3.1.1.4]
  139588601: calmodulin [K02183]
  CALM1 (139589842): calmodulin [K02183]
  CALM2 (139590363): calmodulin [K02183]
  CALML4 (139596696): calmodulin [K02183]
  PRKCA (139601863): classical protein kinase C alpha type [K02677; EC 2.7.11.13]
  ADRA1A (139603834): adrenergic receptor alpha-1A [K04135]
  ADRA1B (139597863): adrenergic receptor alpha-1B [K04136]
  ADRA1D (139599694): adrenergic receptor alpha-1D [K04137]
  AGTR1 (139594950): angiotensin II receptor type 1 [K04166]
  EDNRA (139592088): endothelin receptor type A [K04197]
  AVPR1A (139588323): arginine vasopressin receptor 1A [K04226]
  AVPR1B (139601215): arginine vasopressin receptor 1B [K04227]
  ADORA2A (139598799): adenosine receptor A2a [K04266]
  ADORA2B (139600083): adenosine receptor A2b [K04267]
  PRKACB (139594385): protein kinase A [K04345; EC 2.7.11.11]
  GNA12 (139598048): guanine nucleotide-binding protein subunit alpha-12 [K04346]
  BRAF (139587840): serine/threonine-protein kinase B-raf [K04365; EC 2.7.11.1]
  RAF1 (139596063): RAF proto-oncogene serine/threonine-protein kinase isoform X1 [K04366; EC 2.7.11.1]
  MAP2K1 (139596713): dual specificity mitogen-activated protein kinase kinase 1 [K04368; EC 2.7.12.2]
  MAP2K2 (139602388): dual specificity mitogen-activated protein kinase kinase 2 [K04369; EC 2.7.12.2]
  MAPK1 (139598700): mitogen-activated protein kinase 1 [K04371; EC 2.7.11.24]
  RHOA (139595936): transforming protein RhoA [K04513]
  ROCK1 (139585380): rho-associated protein kinase 1 [K04514; EC 2.7.11.39]
  CALCRL (139593511): calcitonin receptor-like [K04577]
  GNAS (139599572): guanine nucleotide-binding protein G(s) subunit alpha [K04632]
  GNA11 (139602113): guanine nucleotide-binding protein subunit alpha-11 [K04635]
  GNA13 (139601912): guanine nucleotide-binding protein subunit alpha-13 [K04639]
  CACNA1C (139587708): voltage-dependent calcium channel L type alpha-1C [K04850]
  CACNA1D (139595927): voltage-dependent calcium channel L type alpha-1D [K04851]
  CACNA1F (139586671): voltage-dependent calcium channel L type alpha-1F [K04853]
  CACNA1S (139601283): voltage-dependent calcium channel L type alpha-1S [K04857]
  KCNMA1 (139595526): potassium large conductance calcium-activated channel subfamily M alpha member 1 [K04936]
  139597539: potassium large conductance calcium-activated channel subfamily M beta member 1 [K04937]
  139595096: potassium large conductance calcium-activated channel subfamily M beta member 2 [K04938]
  KCNMB4 (139588704): potassium large conductance calcium-activated channel subfamily M beta member 4 [K04941]
  ITPR1 (139595734): inositol 1,4,5-trisphosphate-gated calcium channel ITPR1 isoform X1 [K04958]
  ITPR2 (139587879): inositol 1,4,5-trisphosphate-gated calcium channel ITPR2 isoform X1 [K04959]
  ITPR3 (139601123): inositol 1,4,5-trisphosphate-gated calcium channel ITPR3 isoform X1 [K04960]
  EDN3 (139599360): endothelin-3 [K05227]
  139599683: arginine vasopressin [K05242]
  139586835: phosphatidylinositol phospholipase C, beta [K05858; EC 3.1.4.11]
  PLCB2 (139590445): 1-phosphatidylinositol 4,5-bisphosphate phosphodiesterase beta-2 [K05858; EC 3.1.4.11]
  PLCB4 (139595474): 1-phosphatidylinositol 4,5-bisphosphate phosphodiesterase beta-4 isoform X1 [K05858; EC 3.1.4.11]
  PLCB1 (139595919): 1-phosphatidylinositol 4,5-bisphosphate phosphodiesterase beta-1 isoform X1 [K05858; EC 3.1.4.11]
  PRKCD (139595990): protein kinase C delta type isoform X1 [K06068; EC 2.7.11.13]
  PPP1CB (139590370): serine/threonine-protein phosphatase PP1-beta catalytic subunit [K06269; EC 3.1.3.16]
  PPP1CA (139590541): serine/threonine-protein phosphatase PP1-alpha catalytic subunit [K06269; EC 3.1.3.16]
  PPP1CC (139598578): serine/threonine-protein phosphatase PP1-gamma catalytic subunit [K06269; EC 3.1.3.16]
  PPP1R12A (139588245): protein phosphatase 1 regulatory subunit 12A isoform X1 [K06270]
  PRKG1 (139595440): cGMP-dependent protein kinase 1 [K07376; EC 2.7.11.12]
  ARHGEF12 (139601073): rho guanine nucleotide exchange factor 12 isoform X1 [K07532]
  ADCY1 (139591315): adenylate cyclase 1 [K08041; EC 4.6.1.1]
  ADCY2 (139603710): adenylate cyclase 2 [K08042; EC 4.6.1.1]
  ADCY3 (139586705): adenylate cyclase 3 [K08043; EC 4.6.1.1]
  ADCY5 (139593854): adenylate cyclase 5 [K08045; EC 4.6.1.1]
  ADCY6 (139604791): adenylate cyclase 6 [K08046; EC 4.6.1.1]
  ADCY7 (139596263): adenylate cyclase 7 [K08047; EC 4.6.1.1]
  ADCY8 (139587460): adenylate cyclase 8 [K08048; EC 4.6.1.1]
  ADCY9 (139598263): adenylate cyclase 9 [K08049; EC 4.6.1.1]
  AGT (139592105): angiotensinogen [K09821]
  MYH9 (139587968): myosin-9 isoform X1 [K10352]
  MYH11 (139598163): myosin-11 [K10352]
  MYH10 (139602734): myosin-10 isoform X1 [K10352]
  ACTA2 (139595604): actin, aortic smooth muscle [K12313]
  ACTG2 (139585151): actin, gamma-enteric smooth muscle [K12315]
  GUCY1A1 (139592289): guanylate cyclase soluble subunit alpha [K12318; EC 4.6.1.2]
  GUCY1A2 (139593335): guanylate cyclase soluble subunit alpha [K12318; EC 4.6.1.2]
  GUCY1B1 (139592290): guanylate cyclase soluble subunit beta [K12319; EC 4.6.1.2]
  139594890: guanylate cyclase soluble subunit beta [K12319; EC 4.6.1.2]
  NPR1 (139585067): atrial natriuretic peptide receptor 1 [K12323; EC 4.6.1.2]
  NPR2 (139589311): atrial natriuretic peptide receptor 2 [K12324; EC 4.6.1.2]
  139589379: atrial natriuretic peptide receptor 2 [K12324; EC 4.6.1.2]
  CALD1 (139587692): caldesmon [K12327]
  PPP1R12B (139601114): protein phosphatase 1 regulatory subunit 12B isoform X1 [K12329]
  ARHGEF1 (139586059): LOW QUALITY PROTEIN: rho guanine nucleotide exchange factor 1 [K12330]
  139584959: Rho guanine nucleotide exchange factor 11 [K12331]
  139590708: calcitonin [K12332]
  139600546: natriuretic peptide A [K12334]
  NPPC (139595024): natriuretic peptide C [K12336]
  IRAG1 (139590390): inositol 1,4,5-triphosphate receptor-associated 1 [K12337]
  MYL6 (139586373): myosin light chain 6 [K12751]
  MYL9 (139604317): myosin regulatory light polypeptide 9 [K12755]
  139590129: cytosolic phospholipase A2 epsilon-like [K16342; EC 3.1.1.4]
  PLA2G4F (139590133): cytosolic phospholipase A2 zeta [K16342; EC 3.1.1.4]
  PLA2G6 (139588016): calcium-independent phospholipase A2 [K16343; EC 3.1.1.4]
  EDN1 (139602293): endothelin-1 [K16366]
  ROCK2 (139596443): rho-associated protein kinase 2 isoform X1 [K17388; EC 2.7.11.39]
  PRKCE (139590275): novel protein kinase C epsilon type [K18050; EC 2.7.11.13]
  PRKCH (139589681): novel protein kinase C eta type [K18051; EC 2.7.11.13]
  PRKCQ (139588577): novel protein kinase C theta type [K18052; EC 2.7.11.13]
  PRKCB (139598415): classical protein kinase C beta type [K19662; EC 2.7.11.13]
  139586591: classical protein kinase C gamma type [K19663; EC 2.7.11.13]
